L-phenylalanine degradation in Methylobacterium terrae

Class: Amino-acid degradation. Proteins placed by automatic annotation (unreviewed entries).

Other members. Genes: fahA (DK419_06260, A0A2U8WL91)
